Alanine, aspartate and glutamate metabolism in Methanotorris igneus Kol 5
Subsystem of KBase model GCF_000214415.1, a genome-scale metabolic model of Methanotorris igneus Kol 5. It holds 8 reactions and 10 genes.
The model file names no subsystems; reactions are grouped by the subsystem or pathway that their identifiers have in BiGG, VMH, KEGG or MetaCyc, so a group may be only a fragment of its pathway.

1. L-Citrulline:L-aspartate ligase (AMP-forming) (rxn01434_c0), EC 6.3.4.5
   ATP + L-Aspartate + Citrulline <-> PPi + AMP + 2 H+ + L-Argininosuccinate  (cytosol)
   Genes: METIG_RS05155

2. 2-(Nomega-L-arginino)succinate arginine-lyase (fumarate-forming) (rxn00802_c0), EC 4.3.2.1
   L-Argininosuccinate <-> L-Arginine + Fumarate  (cytosol)
   Genes: argH

3. L-Alanine:NAD+ oxidoreductase (deaminating) (rxn00278_c0), EC 1.4.1.1
   NADH + NH3 + Pyruvate + H+ -> H2O + NAD + L-Alanine  (cytosol)

4. L-aspartate:L-glutamine amido-ligase (AMP-forming) (rxn00416_c0), EC 6.3.5.4
   H2O + ATP + L-Aspartate + L-Glutamine -> PPi + AMP + L-Glutamate + 2 H+ + L-Asparagine  (cytosol)
   Genes: asnB and asnB

5. L-glutamine:D-fructose-6-phosphate isomerase (deaminating) (rxn00555_c0), EC 2.6.1.16
   L-Glutamine + D-fructose-6-phosphate <-> L-Glutamate + D-Glucosamine phosphate  (cytosol)
   Genes: METIG_RS07450

6. L-Glutamate:ammonia ligase (ADP-forming) (rxn00187_c0), EC 6.3.1.2
   ATP + NH3 + L-Glutamate -> ADP + Phosphate + L-Glutamine + H+  (cytosol)
   Genes: glnA

7. L-Glutamate:NADP+ oxidoreductase (transaminating) (rxn00085_c0), EC 1.4.1.13
   NADP + 2 L-Glutamate <-> NADPH + 2-Oxoglutarate + L-Glutamine + H+  (cytosol)
   Genes: METIG_RS05180

8. L-Aspartate:2-oxoglutarate aminotransferase (rxn00260_c0), EC 2.6.1.1
   2-Oxoglutarate + L-Aspartate <-> L-Glutamate + Oxaloacetate  (cytosol)
   Genes: METIG_RS00675 and METIG_RS00220 and METIG_RS08960 and hisC

Genes: asnB, argH, METIG_RS07450, glnA, METIG_RS00675, METIG_RS00220, METIG_RS08960, hisC, METIG_RS05155, METIG_RS05180